Organism: Phreatobacter stygius. Proteins placed by automatic annotation (unreviewed entries).

Member: enoyl-[acyl-carrier-protein] reductase (NADH) (EC 1.3.1.9). Genes: fabI (E8M01_12910, A0A4D7BMY0), fabI (E8M01_08225, A0A4D7BN85)
  a 2,3-saturated acyl-[ACP] + NAD(+) = a (2E)-enoyl-[ACP] + NADH + H(+) [RHEA:10240]
Member: beta-ketoacyl-[acyl-carrier-protein] synthase III (EC 2.3.1.180). Genes: fabH (E8M01_34420, A0A4D7BEL3)
  malonyl-[ACP] + acetyl-CoA + H(+) = 3-oxobutanoyl-[ACP] + CO2 + CoA [RHEA:12080]
Member: 3-hydroxyacyl-[acyl-carrier-protein] dehydratase (EC 4.2.1.59); trans-2-decenoyl-[acyl-carrier-protein] isomerase (EC 5.3.3.14). Genes: fabA (E8M01_08235, A0A4D7AS12)
  a (3R)-hydroxyacyl-[ACP] = a (2E)-enoyl-[ACP] + H2O [RHEA:13097]
  (3R)-hydroxydecanoyl-[ACP] = (2E)-decenoyl-[ACP] + H2O [RHEA:41860]
  (2E)-decenoyl-[ACP] = (3Z)-decenoyl-[ACP] [RHEA:23568]
Member: 3-oxoacyl-[acyl-carrier-protein] reductase (EC 1.1.1.100). Genes: fabG (E8M01_29810, A0A4D7BJZ7)
  a (3R)-hydroxyacyl-[ACP] + NADP(+) = a 3-oxoacyl-[ACP] + NADPH + H(+) [RHEA:17397]
Member: beta-ketoacyl-[acyl-carrier-protein] synthase I (EC 2.3.1.41); beta-ketoacyl-[acyl-carrier-protein] synthase II (EC 2.3.1.179). Genes: fabF (E8M01_29820, A0A4D7B2S1), fabF (E8M01_21900, A0A4D7BFD4)
  a fatty acyl-[ACP] + malonyl-[ACP] + H(+) = a 3-oxoacyl-[ACP] + holo-[ACP] + CO2 [RHEA:22836]
  (9Z)-hexadecenoyl-[ACP] + malonyl-[ACP] + H(+) = 3-oxo-(11Z)-octadecenoyl-[ACP] + holo-[ACP] + CO2 [RHEA:55040]
Other members. Genes: acpP (E8M01_29815, A0A4D7BDJ5), accB (E8M01_33085, A0A4D7BLQ9)

Pathway: fatty acid biosynthesis (lipid metabolism) in Phreatobacter stygius.
